MapMan bin: Solute transport > carrier-mediated transport > MPC pyruvate carrier complex > component MPC1
Species: Triticum turgidum
Database: MapMan bin assignment (PLAZA 5.0)
Identifier: 24.2.22.1
Parent bin: Solute transport > carrier-mediated transport > MPC pyruvate carrier complex

Genes assigned to this bin (3):
- TRITD1Av1G024260
- TRITD1Bv1G031900
- TRITD1Bv1G031950
